1,4-dihydroxy-2-naphthoate biosynthesis in Peribacillus saganii

Class: Quinol/quinone metabolism. Proteins placed by automatic annotation (unreviewed entries).

Sub-pathway: 1,4-dihydroxy-2-naphthoate from chorismate
Step 1 of 7: isochorismate synthase (EC 5.4.4.2). Genes: menF (D0469_19530, A0A372LCI5)
  chorismate = isochorismate [RHEA:18985]
Step 2 of 7: 2-succinyl-5-enolpyruvyl-6-hydroxy-3-cyclohexene-1-carboxylic-acid synthase (EC 2.2.1.9). Genes: menD (D0469_19535, A0A372LCC5)
  isochorismate + 2-oxoglutarate + H(+) = 5-enolpyruvoyl-6-hydroxy-2-succinyl-cyclohex-3-ene-1-carboxylate + CO2 [RHEA:25593]
Step 3 of 7: 2-succinyl-6-hydroxy-2,4-cyclohexadiene-1-carboxylate synthase (EC 4.2.99.20). Genes: menH (D0469_19540, A0A372LDB3)
  5-enolpyruvoyl-6-hydroxy-2-succinyl-cyclohex-3-ene-1-carboxylate = (1R,6R)-6-hydroxy-2-succinyl-cyclohexa-2,4-diene-1-carboxylate + pyruvate [RHEA:25597]
Step 4 of 7: o-succinylbenzoate synthase (EC 4.2.1.113). Genes: menC (D0469_13905, A0A372LNB4)
  (1R,6R)-6-hydroxy-2-succinyl-cyclohexa-2,4-diene-1-carboxylate = 2-succinylbenzoate + H2O [RHEA:10196]
Step 5 of 7: o-succinylbenzoate--CoA ligase (EC 6.2.1.26). Genes: menE (D0469_19550, A0A372LD83)
  2-succinylbenzoate + ATP + CoA = 2-succinylbenzoyl-CoA + AMP + diphosphate [RHEA:17009]
Step 6 of 7: 1,4-dihydroxy-2-naphthoyl-CoA synthase (EC 4.1.3.36). Genes: menB (D0469_19545, A0A372LCG7)
  2-succinylbenzoyl-CoA + H(+) = 1,4-dihydroxy-2-naphthoyl-CoA + H2O [RHEA:26562]
